Pathway: Pentose phosphate pathway - Robbsia andropogonis
KEGG pathway rand00030
Organism: Robbsia andropogonis (Prokaryotes > Bacteria > Betaproteobacteria > Robbsia)
The steps and any description are KEGG's general ones. This genome's genes are matched to them by orthology.
Only part of this genome's gene assignments is listed here.
Class: Metabolism > Carbohydrate metabolism

Pentose phosphate pathway, oxidative phase, glucose-6P => ribulose-5P (module M00006, complete in this genome):
(1) beta-D-Glucose 6-phosphate => D-Glucono-1,5-lactone 6-phosphate. beta-D-Glucose 6-phosphate + NADP+ <=> D-Glucono-1,5-lactone 6-phosphate + NADPH + H+ (R02736, EC 1.1.1.363, 1.1.1.49). Catalysed by glucose-6-phosphate 1-dehydrogenase: zwf (ACQUFY_02650), zwf (ACQUFY_05365), zwf (ACQUFY_19575). Alternatively: beta-D-Glucose 6-phosphate + NAD+ <=> D-Glucono-1,5-lactone 6-phosphate + NADH + H+ (R10907, EC 1.1.1.363). Catalysed by glucose-6-phosphate 1-dehydrogenase: zwf.
(2) D-Glucono-1,5-lactone 6-phosphate => 6-Phospho-D-gluconate. D-Glucono-1,5-lactone 6-phosphate + H2O <=> 6-Phospho-D-gluconate (R02035, EC 3.1.1.31). Catalysed by 6-phosphogluconolactonase: pgl (ACQUFY_05370).
(3) 6-Phospho-D-gluconate => D-Ribulose 5-phosphate. 6-Phospho-D-gluconate + NADP+ <=> D-Ribulose 5-phosphate + CO2 + NADPH + H+ (R01528, EC 1.1.1.44). Catalysed by 6-phosphogluconate dehydrogenase: gndA (ACQUFY_21780). Alternatively: 6-Phospho-D-gluconate + NAD+ <=> D-Ribulose 5-phosphate + CO2 + NADH + H+ (R10221, EC 1.1.1.343). Catalysed by 6-phosphogluconate dehydrogenase: gndA.

Pentose phosphate pathway (Pentose phosphate cycle) (module M00004, partly present):
(1) beta-D-Glucose 6-phosphate => D-Glucono-1,5-lactone 6-phosphate. Reaction R02736 (zwf), as in step 1 of module M00006. Alternatively: Reaction R10907 (zwf), as in step 1 of module M00006.
(2) D-Glucono-1,5-lactone 6-phosphate => 6-Phospho-D-gluconate. Reaction R02035 (pgl), as in step 2 of module M00006.
(3) 6-Phospho-D-gluconate => D-Ribulose 5-phosphate. Reaction R01528 (gndA), as in step 3 of module M00006. Alternatively: Reaction R10221 (gndA), as in step 3 of module M00006.
(4) D-Ribulose 5-phosphate <=> D-Xylulose 5-phosphate. Reaction R01529.
(5) From the product of step 3: D-Ribulose 5-phosphate <=> D-Ribose 5-phosphate. D-Ribose 5-phosphate <=> D-Ribulose 5-phosphate (R01056, EC 5.3.1.6). Catalysed by ribose 5-phosphate isomerase A: rpiA (ACQUFY_07430).
(6) D-Ribose 5-phosphate + D-Xylulose 5-phosphate <=> Sedoheptulose 7-phosphate + D-Glyceraldehyde 3-phosphate. Reaction R01641.
(7) Sedoheptulose 7-phosphate + D-Glyceraldehyde 3-phosphate <=> D-Erythrose 4-phosphate + D-Fructose 6-phosphate (R08575, EC 2.2.1.2). Catalysed by transaldolase: tal (ACQUFY_12635).
(8) D-Erythrose 4-phosphate + D-Xylulose 5-phosphate <=> D-Fructose 6-phosphate + D-Glyceraldehyde 3-phosphate. Reaction R01067.
(9) D-Fructose 6-phosphate <=> alpha-D-Glucose 6-phosphate. alpha-D-Glucose 6-phosphate <=> D-Fructose 6-phosphate (R13199, EC 5.3.1.9). Catalysed by glucose-6-phosphate isomerase: pgi (ACQUFY_10265).
(10) alpha-D-Glucose 6-phosphate <=> beta-D-Glucose 6-phosphate (R02739, EC 5.3.1.9). Catalysed by glucose-6-phosphate isomerase: pgi.

Further reactions:
* D-Fructose 1,6-bisphosphate <=> D-Glyceraldehyde 3-phosphate. D-Fructose 1,6-bisphosphate <=> Glycerone phosphate + D-Glyceraldehyde 3-phosphate (R01068, EC 4.1.2.13). Catalysed by fructose-bisphosphate aldolase, class II: fba (ACQUFY_04855).
* 2-Dehydro-3-deoxy-6-phospho-D-gluconate <=> D-Glyceraldehyde 3-phosphate + Pyruvate (R05605, EC 4.1.2.14). Catalysed by 2-dehydro-3-deoxyphosphogluconate aldolase / (4S)-4-hydroxy-2-oxoglutarate aldolase: eda (ACQUFY_14195).
* alpha-D-Glucose 6-phosphate <=> beta-D-Fructose 6-phosphate (R02740, EC 5.3.1.9). Catalysed by glucose-6-phosphate isomerase: pgi.
* D-Gluconic acid => 2-Keto-D-gluconic acid. D-Gluconic acid + FAD <=> 2-Keto-D-gluconic acid + FADH2 (R01741, EC 1.1.99.3). Catalysed by gluconate 2-dehydrogenase gamma chain: ACQUFY_17815.
* D-Ribose <=> D-Ribose 5-phosphate. ATP + D-Ribose <=> ADP + D-Ribose 5-phosphate (R01051, EC 2.7.1.15). Catalysed by ribokinase: rbsK (ACQUFY_02700).
* Deoxyribose <=> 2-Deoxy-D-ribose 5-phosphate. 2-Deoxy-D-ribose 5-phosphate + ADP <=> Deoxyribose + ATP (R02750, EC 2.7.1.15). Catalysed by ribokinase: rbsK.

Modules complete in this genome:
* Pentose phosphate pathway, oxidative phase, glucose-6P => ribulose-5P (M00006)
* Pentose phosphate pathway, non-oxidative phase, fructose-6P => ribose-5P (M00007)
* Entner-Doudoroff pathway, glucose-6P => glyceraldehyde-3P + pyruvate (M00008)
